L-kynurenine degradation in Trinickia violacea

Class: Amino-acid degradation. Proteins placed by automatic annotation (unreviewed entries).

Sub-pathway: L-alanine and anthranilate from L-kynurenine
Step 1 of 1: kynureninase (EC 3.7.1.3). Genes: kynU (FAZ95_03885, A0A4P8IND0)
  L-kynurenine + H2O = anthranilate + L-alanine + H(+) [RHEA:16813]
  3-hydroxy-L-kynurenine + H2O = 3-hydroxyanthranilate + L-alanine + H(+) [RHEA:25143]
